Path2Models BMID000000141467: Nitrogen metabolism
Organism: Takifugu rubripes
6 reactions and 5 genes.
The model assigns no subsystems; reactions are grouped by the KEGG pathway of their KEGG reaction, so a group may be only a fragment of its pathway. Arrows are two-way because the pipeline did not curate directions.

1. L-Glutamate:ammonia ligase (ADP-forming), EC 6.3.1.2
   H(+) + L-glutamine zwitterion + ADP + phosphate <-> NH4(+) + ATP + L-glutamate  (intracellular)
   Genes: LOC101071091 or glsa
   KEGG R00253

2. L-glutamate:NAD+ oxidoreductase (deaminating), EC 1.4.1.2, 1.4.1.3, 1.4.1.4
   H2O + NAD(+) + L-glutamate <-> H(+) + NADH(2-) + NH4(+) + 2-oxoglutarate  (intracellular)
   Genes: nfkb2 or glud1b
   KEGG R00243

3. L-Glutamate:NADP+ oxidoreductase (deaminating), EC 1.4.1.13, 1.4.1.2, 1.4.1.3, 1.4.1.4
   H2O + NADP(+) + L-glutamate <-> H(+) + NH4(+) + 2-oxoglutarate + NADPH  (intracellular)
   Genes: nfkb2 or glud1b
   KEGG R00248

4. L-glutamate:NAD+ oxidoreductase (transaminating), EC 1.4.1.14
   H(+) + NADH(2-) + 2-oxoglutarate + L-glutamine zwitterion <-> NAD(+) + 2 L-glutamate  (intracellular)
   Genes: nfkb2 or glud1b
   KEGG R00093

5. L-Glutamate:NADP+ oxidoreductase (transaminating), EC 1.4.1.13
   H(+) + 2-oxoglutarate + L-glutamine zwitterion + NADPH <-> NADP(+) + 2 L-glutamate  (intracellular)
   Genes: nfkb2 or glud1b
   KEGG R00114

6. Carbon-dioxide:ammonia ligase (ADP-forming,carbamate-phosphorylating), EC 6.3.4.16
   3 H(+) + carbamoyl phosphate(2-) + 2 ADP + phosphate <-> CO(2) + NH4(+) + H2O + 2 ATP  (intracellular)
   Genes: cps1
   KEGG R00149

Genes: nfkb2, glud1b, LOC101071091, glsa, cps1